MapMan bin: External stimuli response > toxic compounds > arsenic > arsenate reductase (ACR2)
Species: Anthoceros agrestis
Database: MapMan bin assignment (PLAZA 5.0)
Identifier: 26.7.2.1
Parent bin: External stimuli response > toxic compounds > arsenic

Genes assigned to this bin (2):
- AagrBONN_evm.TU.Sc2ySwM_340.899
- AagrBONN_evm.TU.Sc2ySwM_368.1351
